A KEGG organism pathway
Organism: Phalacrocorax carbo (great cormorant) (Eukaryotes > Animals > Birds > other Neoaves)
The steps and any description are KEGG's general ones. This genome's genes are matched to them by orthology.

[Reaction sequence 1 (genes listed for only part of it)]
1. [Protein]-L-serine + UDP-N-acetyl-D-galactosamine => Tn antigen. UDP-N-acetyl-D-galactosamine + [Protein]-L-serine <=> UDP + Tn antigen (R05907, EC 2.4.1.41). Catalysed by polypeptide N-acetylgalactosaminyltransferase: GALNT1 (104039721), GALNT4 (104040732), GALNTL6 (104041877), GALNT10 (104042018), GALNT2 (104042438), GALNT15 (104042443), GALNT11 (104042582), GALNT7 (104044234), GALNT12 (104048505), GALNT14 (104048781), GALNT3 (104050595), GALNT17 (104050985), GALNT8 (104052974).
2. Tn antigen => Thomsen-Friedenreich antigen. UDP-D-galactose + Tn antigen <=> UDP + Thomsen-Friedenreich antigen (R05908, EC 2.4.1.122). Catalysed by glycoprotein-N-acetylgalactosamine 3-beta-galactosyltransferase: C1GALT1 (104041837); C1GALT1-specific chaperone 1: C1GALT1C1 (104051197).
3. Thomsen-Friedenreich antigen => (Gal)1 (GalNAc)1 (GlcNAc)1 (Ser/Thr)1. UDP-N-acetyl-D-glucosamine + Thomsen-Friedenreich antigen <=> UDP + G00025 (R05912, EC 2.4.1.102). Catalysed by beta-1,3-galactosyl-O-glycosyl-glycoprotein beta-1,6-N-acetylglucosaminyltransferase: GCNT1 (104053129); N-acetylglucosaminyltransferase 3, mucin type: GCNT3 (104040687); beta-1,6-N-acetylglucosaminyltransferase 4: GCNT4 (104050275).
4. From the product of step 1: Tn antigen => (GalNAc)1 (GlcNAc)1 (Ser/Thr)1. Reaction R05909. No gene is listed for this step.
5. (GalNAc)1 (GlcNAc)1 (Ser/Thr)1 => (GalNAc)1 (GlcNAc)2 (Ser/Thr)1. UDP-N-acetyl-D-glucosamine + G00028 <=> UDP + G00029 (R05915, EC 2.4.1.148). Catalysed by N-acetylglucosaminyltransferase 3, mucin type: GCNT3.
6. From the product of step 1: Tn antigen => (GalNAc)1 (GlcNAc)1 (Ser/Thr)1. UDP-N-acetyl-D-glucosamine + Tn antigen <=> UDP + G00031 (R05910, EC 2.4.1.102). Catalysed by beta-1,3-galactosyl-O-glycosyl-glycoprotein beta-1,6-N-acetylglucosaminyltransferase: GCNT1.

[Further reactions]
- Thomsen-Friedenreich antigen => Sialyl T antigen. CMP-N-acetylneuraminate + Thomsen-Friedenreich antigen <=> CMP + Sialyl T antigen (R05913, EC 2.4.3.4). Catalysed by beta-galactoside alpha-2,3-sialyltransferase (sialyltransferase 4A): ST3GAL1 (104047352); beta-galactoside alpha-2,3-sialyltransferase (sialyltransferase 4B): ST3GAL2 (104044575).
- Sialyl T antigen => (Gal)1 (GalNAc)1 (Neu5Ac)2 (Ser/Thr)1. CMP-N-acetylneuraminate + Sialyl T antigen <=> CMP + G00027 (R05914, EC 2.4.3.7). Catalysed by N-acetylgalactosaminide alpha-2,6-sialyltransferase (sialyltransferase 7C): ST6GALNAC3 (104052700).

Name of this pathway: Mucin type O-glycan biosynthesis - Phalacrocorax carbo (great cormorant)
KEGG pathway pcao00512
Class: Metabolism > Glycan biosynthesis and metabolism
